Pathway: Two-component system - Helicobacter bizzozeronii
KEGG pathway hbi02020
Organism: Helicobacter bizzozeronii (Prokaryotes > Bacteria > Campylobacterota > Helicobacter)
The steps and any description are KEGG's general ones. This genome's genes are matched to them by orthology.
Class: Environmental Information Processing > Signal transduction

Interactions and regulation (reference wiring, genes placed by orthology)
  Key: -> activation, -| inhibition, => induced expression, =| repressed expression, --- binding, -+- dissociation, ..> indirect effect, -/- lost interaction, ... state change.
  Acetoacetate is linked to HBZC1_08870 [atoS] (relation type not given)
  the complex of HBZC1_03830 [cheA] + HBZC1_00940 [mcp] group (HBZC1_00940 [mcp], HBZC1_01160 [mcp], HBZC1_03200 [mcp], HBZC1_03210 [mcp], HBZC1_06460 [mcp], HBZC1_07020 [mcp], HBZC1_07030 [mcp], HBZC1_07900 [mcp], HBZC1_05740 [mcp], HBZC1_11340 [mcp], HBZC1_03850 [mcp], HBZC1_03870 [mcp], HBZC1_04100 [mcp], HBZC1_05950 [mcp], HBZC1_13610 [mcp], HBZC1_15050 [mcp], HBZC1_18660 [mcp], HBZC1_18670 [mcp]) + HBZC1_03840 [cheW] -> HBZC1_08260 [cheY]; HBZC1_03380 [cheV]/HBZC1_03820 [cheV]/HBZC1_14450 [cheV] (phosphorylation)

Genes
  HBZC1_01610: HtrA protease/chaperone protein / Serine protease [K04771; EC 3.4.21.107]
  HBZC1_09020: cobalt-zinc-cadmium resistance protein CzcA; Cation efflux system protein CusA [K07787]
  HBZC1_04340: flagellin [K02406]
  HBZC1_13880: flagellin [K02406]
  HBZC1_05660: RNA polymerase sigma factor for flagellar operon [K02405]
  HBZC1_01650: flagellar motor rotation protein MotA [K02556]
  HBZC1_06430: chromosomal replication initiator protein DnaA [K02313]
  HBZC1_09070: carbon storage regulator [K03563]
  HBZC1_06980: glutamine synthetase type I [K01915; EC 6.3.1.2]
  HBZC1_08870: flagellar sensory histidine kinase FlgS [K07710; EC 2.7.13.3]
  HBZC1_00380: 3-ketoacyl-CoA thiolase [K00626; EC 2.3.1.9]
  HBZC1_08120: RNA polymerase sigma-54 factor RpoN [K03092]
  HBZC1_10180: quinone-reactive Ni/Fe hydrogenase, cytochrome b subunit [K03620]
  HBZC1_00940: methyl-accepting chemotaxis protein [K03406]
  HBZC1_01160: putative MCP-type signal transduction protein [K03406]
  HBZC1_03200: methyl-accepting chemotaxis protein [K03406]
  HBZC1_03210: methyl-accepting chemotaxis protein [K03406]
  HBZC1_06460: methyl-accepting chemotaxis protein [K03406]
  HBZC1_07020: methyl-accepting chemotaxis signal transduction protein [K03406]
  HBZC1_07030: transducer (chemotactic transducer PctA) [K03406]
  HBZC1_07900: methyl-accepting chemotaxis sensory transducer [K03406]
  HBZC1_05740: putative CHEMOTAXIS CHEMORECEPTOR MCPG [K03406]
  HBZC1_11340: MCP-DOMAIN SIGNAL TRANSDUCTION PROTEIN [K03406]
  HBZC1_03850: methyl-accepting chemotaxis signal transduction protein [K03406]
  HBZC1_03870: methyl-accepting chemotaxis protein [K03406]
  HBZC1_04100: transducer (chemotactic transducer PctA) [K03406]
  HBZC1_05950: methyl-accepting chemotaxis protein [K03406]
  HBZC1_13610: methyl-accepting chemotaxis signal transduction protein [K03406]
  HBZC1_15050: putative MCP-type signal transduction protein [K03406]
  HBZC1_18660: methyl-accepting chemotaxis protein [K03406]
  HBZC1_18670: methyl-accepting chemotaxis protein [K03406]
  HBZC1_03840: positive regulator of CheA protein activity (CheW) [K03408]
  HBZC1_03830: signal transduction histidine kinase CheA [K03407; EC 2.7.13.3]
  HBZC1_08260: chemotaxis regulator-transmits chemoreceptor signals to flagelllar motor components CheY [K03413]
  HBZC1_03380: chemotaxis protein Che [K03415]
  HBZC1_03820: chemotaxis protein CheV [K03415]
  HBZC1_14450: chemotaxis protein CheV [K03415]
  HBZC1_05400: ubiquinol-cytochrome C reductase iron-sulfur subunit [K00411; EC 7.1.1.8]
  HBZC1_05410: ubiquinol--cytochrome c reductase, cytochrome B subunit [K00412]
  HBZC1_05420: ubiquinol cytochrome C oxidoreductase, cytochrome C1 subunit [K00413]
  HBZC1_13860: cytochrome C553 (soluble cytochrome f) [K08738]
  HBZC1_08510: cytochrome c oxidase subunit CcoN [K00404; EC 7.1.1.9]
  HBZC1_08520: cytochrome c oxidase subunit CcoO [K00405]
  HBZC1_08530: cytochrome c oxidase subunit CcoQ [K00407]
  HBZC1_08540: cytochrome c oxidase subunit CcoP [K00406]
  HBZC1_10350: Low molecular weight protein tyrosine phosphatase [K25307; EC 3.1.3.48]
